L-leucine biosynthesis in Glaciecola punicea ACAM 611

Class: Amino-acid biosynthesis. Proteins placed by automatic annotation (unreviewed entries).

Sub-pathway: L-leucine from 3-methyl-2-oxobutanoate
Step 1 of 4: 2-isopropylmalate synthase (EC 2.3.3.13). Genes: leuA (GPUN_0228, H5T7V4)
  3-methyl-2-oxobutanoate + acetyl-CoA + H2O = (2S)-2-isopropylmalate + CoA + H(+) [RHEA:21524]
Step 2 of 4: 3-isopropylmalate dehydratase (EC 4.2.1.33). Genes: leuD (GPUN_0225, H5T7V1), leuC (GPUN_0226, H5T7V2)
  (2R,3S)-3-isopropylmalate = (2S)-2-isopropylmalate [RHEA:32287]
Step 3 of 4: 3-isopropylmalate dehydrogenase (EC 1.1.1.85). Genes: leuB (GPUN_0227, H5T7V3)
  (2R,3S)-3-isopropylmalate + NAD(+) = 4-methyl-2-oxopentanoate + CO2 + NADH [RHEA:32271]
Step 4 of 4: branched-chain-amino-acid transaminase (EC 2.6.1.42). Genes: ilvE (GPUN_2075, H5TD13)
  L-leucine + 2-oxoglutarate = 4-methyl-2-oxopentanoate + L-glutamate [RHEA:18321]
  L-valine + 2-oxoglutarate = 3-methyl-2-oxobutanoate + L-glutamate [RHEA:24813]
  L-isoleucine + 2-oxoglutarate = (S)-3-methyl-2-oxopentanoate + L-glutamate [RHEA:24801]
